Pathway: Citrate cycle (TCA cycle) - Candidatus Beckwithbacteria bacterium GW2011_GWC1_49_16
KEGG pathway mib00020
Organism: Candidatus Beckwithbacteria bacterium GW2011_GWC1_49_16 (Prokaryotes > Bacteria > Bacteria incertae sedis > Bacteria candidate phyla)
Genes are placed on KEGG's reference pathway by orthology. The organism may not use every step.
Class: Metabolism > Carbohydrate metabolism

## Reactions
* 2-Oxoglutarate <=> Succinyl-CoA. 2 Reduced ferredoxin + Succinyl-CoA + CO2 + 2 H+ <=> 2 Oxidized ferredoxin + 2-Oxoglutarate + CoA (R01197, EC 1.2.7.11, 1.2.7.3). Catalysed by 2-oxoglutarate/2-oxoacid ferredoxin oxidoreductase subunit alpha: UY43_C0001G0516; 2-oxoglutarate/2-oxoacid ferredoxin oxidoreductase subunit beta: UY43_C0001G0515.
* Pyruvate <=> Acetyl-CoA. 2 Reduced ferredoxin + Acetyl-CoA + CO2 + 2 H+ <=> 2 Oxidized ferredoxin + Pyruvate + CoA (R01196, EC 1.2.7.11). Catalysed by 2-oxoglutarate/2-oxoacid ferredoxin oxidoreductase subunit alpha: UY43_C0001G0516; 2-oxoglutarate/2-oxoacid ferredoxin oxidoreductase subunit beta: UY43_C0001G0515.
* Oxaloacetate => Phosphoenolpyruvate. ATP + Oxaloacetate <=> ADP + Phosphoenolpyruvate + CO2 (R00341, EC 4.1.1.49). Catalysed by phosphoenolpyruvate carboxykinase (ATP): UY43_C0001G0143.
